Organism: Lactuca sativa
Source: MapMan bin assignment (PLAZA 5.0)

Genes assigned to this bin (1):
- Lsat_1_v5_gn_9_83400

MapMan bin: Protein biosynthesis > ribosome biogenesis > small ribosomal subunit (SSU) > SSU processome > pre-40S ribosomal subunit nuclear assembly > assembly factor (SWA3/RH36)
Identifier: 17.1.3.2.1.14
Parent bin: Protein biosynthesis > ribosome biogenesis > small ribosomal subunit (SSU) > SSU processome > pre-40S ribosomal subunit nuclear assembly
